TRNA-queuosine biosynthesis in Cycloclasticus zancles 78-ME

Class: tRNA modification. Proteins placed by automatic annotation (unreviewed entries).

Member: preQ1 synthase (EC 1.7.1.13). Genes: queF (CYCME_1919, S5T9F7)
  7-aminomethyl-7-carbaguanine + 2 NADP(+) = 7-cyano-7-carbaguanine + 2 NADPH + 3 H(+) [RHEA:13409]
Member: tRNA-guanosine(34) preQ1 transglycosylase (EC 2.4.2.29). Genes: tgt (CYCME_1160, S5TWD5)
  7-aminomethyl-7-carbaguanine + guanosine(34) in tRNA = 7-aminomethyl-7-carbaguanosine(34) in tRNA + guanine [RHEA:24104]
Member: S-adenosylmethionine:tRNA ribosyltransferase-isomerase (EC 2.4.99.17). Genes: queA (CYCME_1159, S5T7E0)
  7-aminomethyl-7-carbaguanosine(34) in tRNA + S-adenosyl-L-methionine = epoxyqueuosine(34) in tRNA + adenine + L-methionine + 2 H(+) [RHEA:32155]
Member: epoxyqueuosine reductase (EC 1.17.99.6). Genes: queG (CYCME_0901, S5T6U1)
  epoxyqueuosine(34) in tRNA + AH2 = queuosine(34) in tRNA + A + H2O [RHEA:32159]
